Organism: Kosakonia quasisacchari. Proteins placed by automatic annotation (unreviewed entries).

Sub-pathway: (4-hydroxyphenyl)pyruvate from prephenate (NAD(+) route)
Step 1 of 1: prephenate dehydrogenase (EC 1.3.1.12); chorismate mutase (EC 5.4.99.5). Genes: tyrA (E0L21_23005, A0A4R0GQI9)
  prephenate + NAD(+) = 3-(4-hydroxyphenyl)pyruvate + CO2 + NADH [RHEA:13869]
  chorismate = prephenate [RHEA:13897]

Pathway: L-tyrosine biosynthesis (amino-acid biosynthesis) in Kosakonia quasisacchari.
